Pathway: Sulfur relay system - Cytobacillus firmus
KEGG pathway cfir04122
Organism: Cytobacillus firmus (Prokaryotes > Bacteria > Bacilli > Cytobacillus)
Genes are placed on KEGG's reference pathway by orthology. The organism may not use every step.
Class: Genetic Information Processing > Folding, sorting and degradation

[Interactions and regulation (reference wiring, genes placed by orthology)]
* NAF01_13550 [iscS] group (NAF01_13550 [iscS], NAF01_19160 [iscS], NAF01_19390 [iscS], NAF01_20140 [iscS]) activates NAF01_17165 [TST].
* NAF01_13550 [iscS] group activates NAF01_06295 [tusA]/NAF01_17250 [tusA].
* moaD activates NAF01_24185 [MOCS2B].
* NAF01_13550 [iscS] group activates thiI.
* thiI binds NAF01_02720 [thiF]/NAF01_24175 [thiF].
* thiS activates NAF01_02720 [thiF]/NAF01_24175 [thiF].

[Genes]
* NAF01_13550: cysteine desulfurase [K04487; EC 2.8.1.7]
* NAF01_19160: cysteine desulfurase [K04487; EC 2.8.1.7]
* NAF01_19390: IscS subfamily cysteine desulfurase [K04487; EC 2.8.1.7]
* NAF01_20140: cysteine desulfurase [K04487; EC 2.8.1.7]
* NAF01_17165: sulfurtransferase [K01011; EC 2.8.1.1, 2.8.1.2]
* NAF01_06295: sulfurtransferase TusA family protein [K04085; EC 2.8.1.-]
* NAF01_17250: DUF2249 domain-containing protein [K04085; EC 2.8.1.-]
* mnmA (NAF01_19155): tRNA 2-thiouridine(34) synthase MnmA [K00566; EC 2.8.1.13]
* NAF01_24185: molybdenum cofactor biosynthesis protein MoaE [K03635; EC 2.8.1.12]
* moaA (NAF01_07075): GTP 3',8-cyclase MoaA [K03639; EC 4.1.99.22]
* moaD (NAF01_24180): molybdopterin converting factor subunit 1 [K03636]
* moaC (NAF01_01540): cyclic pyranopterin monophosphate synthase MoaC [K03637; EC 4.6.1.17]
* NAF01_20065: molybdenum cofactor biosynthesis protein MoaB [K03638; EC 2.7.7.75]
* thiI (NAF01_20135): tRNA 4-thiouridine(8) synthase ThiI [K03151; EC 2.8.1.4]
* thiS (NAF01_02710): sulfur carrier protein ThiS [K03154]
* NAF01_02720: MoeB/ThiF family adenylyltransferase [K03148; EC 2.7.7.73]
* NAF01_24175: thiazole biosynthesis adenylyltransferase ThiF [K03148; EC 2.7.7.73]
